EMBL GEMs Paenibacillus popilliae ATCC 14706: Membrane bioenergetics
Organism: Paenibacillus popilliae ATCC 14706
3 reactions and 9 genes.
The model file names no subsystems; reactions are grouped by the subsystem or pathway that their identifiers have in BiGG, VMH, KEGG or MetaCyc, so a group may be only a fragment of its pathway.

reaction | equation | compartment | EC | gene rule | PMID
CYTB_B2: Menaquinol oxidase  71 protons | 2 H+ [cytosol] + 0.5 O2 [cytosol] + Menaquinol 7 [cytosol] -> H2O [cytosol] + 2 H+ [extracellular space] + Menaquinone 7 [cytosol] | several | - | WP_006285379.1 and WP_006285380.1 | -
NADH4: NADH dehydrogenase  Menaquinone 7  no proton | H+ + NADH + Menaquinone 7 -> NAD+ + Menaquinol 7 | cytosol | - | WP_006285081.1 or WP_006285356.1 or WP_006288005.1 | -
CYTB_B3: Menauinol oxidase  72 protons | 4 H+ [cytosol] + 0.5 O2 [cytosol] + Menaquinol 7 [cytosol] -> H2O [cytosol] + 4 H+ [extracellular space] + Menaquinone 7 [cytosol] | several | - | WP_006285391.1 and WP_006285392.1 and WP_006285393.1 and WP_093470993.1 | -